Receptor: CesA-1
Organism: Zea mays

Ligands in cell-cell communication lists:
A0A3L6E1W8: listed by PlantPhoneDB; from orthologs
B4G1H3: listed by PlantPhoneDB; from orthologs